One subsystem of 2026100.4 (emmamglass/bacterialvaginosis_interactions), a genome-scale metabolic model of Gardnerella kenyensis: 11 reactions and 6 genes.
The model file names no subsystems; reactions are grouped by the subsystem or pathway that their identifiers have in BiGG, VMH, KEGG or MetaCyc, so a group may be only a fragment of its pathway.
Gene identifiers with a prefix, such as gva:HMPREF0424_1043, appear to be sequence matches in KEGG and can belong to other species.

1. Acetolactate Synthase, EC 2.2.1.6
   2 Pyruvate + H+ -> CO2 + ALCTT  (cytosol)
   Genes: gva:HMPREF0424_1043

2. CoA:apo-[acyl-carrier-protein] pantetheinephosphotransferase, EC 2.7.8.-, 2.7.8.7
   apo-ACP + CoA <-> Adenosine 3-5-bisphosphate + ACP  (cytosol)
   Genes: gva:HMPREF0424_1194

3. ATP:pantothenate 4'-phosphotransferase, EC 2.7.1.33, 2.7.1.34
   Pantetheine + ATP <-> Phosphopantetheine + ADP + H+  (cytosol)
   Genes: gva:HMPREF0424_1063

4. Pantetheine-Phosphate Adenylyltransferase, EC 2.7.7.3
   Phosphopantetheine + ATP -> Dephospho-CoA + PPi  (cytosol)
   Genes: gva:HMPREF0424_0332

5. Dephospho-Coa Kinase, EC 2.7.1.24
   ATP + Dephospho-CoA -> ADP + CoA + H+  (cytosol)
   Genes: gva:HMPREF0424_0605

6. ATP:pantothenate 4'-phosphotransferase, EC 2.7.1.33
   N-Pantothenoylcysteine + ATP <-> (R)-4'-Phosphopantothenoyl-L-cysteine + ADP + H+  (cytosol)
   Genes: gva:HMPREF0424_1063

7. 5,10-Methylenetetrahydrofolate:3-Methyl-2-Oxobutanoate Hydroxymethyltransferase, EC 2.1.2.11
   H2O + 3-Methyl-2-oxobutanoate + 5-10-Methylenetetrahydrofolate <-> Tetrahydrofolate + 2-Dehydropantoate  (cytosol)

8. (R)-Pantoate:NADP+ 2-oxidoreductase, EC 1.1.1.169
   Pantoate + NADP <-> 2-Dehydropantoate + NADPH + H+  (cytosol)
   Genes: gva:HMPREF0424_1333

9. (R)-pantetheine amidohydrolase, EC 3.5.1.92
   H2O + Pantetheine <-> PAN + Cysteamine  (cytosol)

10. ATP:pantothenate 4'-phosphotransferase, EC 2.7.1.33
   PAN + ATP <-> 4-phosphopantothenate + ADP + H+  (cytosol)
   Genes: gva:HMPREF0424_1063

11. Pantothenate amidohydrolase, EC 3.5.1.22
   H2O + PAN <-> beta-Alanine + Pantoate  (cytosol)

Genes: gva:HMPREF0424_1043, gva:HMPREF0424_1333, gva:HMPREF0424_0332, gva:HMPREF0424_1194, gva:HMPREF0424_0605, gva:HMPREF0424_1063

Subsystem: Pantothenate and CoA biosynthesis